Exopolysaccharide biosynthesis - Natrinema sp. J7-2
KEGG pathway nat00543
Organism: Natrinema sp. J7-2 (Prokaryotes > Archaea > Methanobacteriota > Natrinema)
Projected from a reference pathway through KEGG orthologs, so not all of it need apply to this organism.
Only part of this genome's gene assignments is listed here.
Class: Metabolism > Glycan biosynthesis and metabolism

Extracellular polysaccharides or exopolysaccharides (EPS) are diverse macromolecules synthesized by microorganisms and secreted into the surrounding environment. Major parts of biofilms for bacterial communities are formed by exopolysaccharides, such as colonic acid, alginate, Psl polysaccharide, poly-N-acetyl-glucosamine and vibrio polysaccharide. Other examples of EPSs include amylovoran and stewartan in plant-pathogenic bacteria, as well as industrially used xanthan.

Genes:
* NJ7G_0429: serine O-acetyltransferase [K00640; EC 2.3.1.30]
* NJ7G_3590: group 1 glycosyl transferase [K13658; EC 2.4.1.251]
* NJ7G_1729: colanic acid/amylovoran/stewartan biosynthesis glycosyltransferase WcaL/AmsK/CpsK [K16703; EC 2.4.-.-]
